Organism: Leptospira ognonensis. Proteins placed by automatic annotation (unreviewed entries).

Member: ethanolamine ammonia-lyase (EC 4.3.1.7). Genes: eutB (EHQ58_03430, A0A4R9K7H6), eutC (EHQ58_03425, A0A4R9KBR2)
  ethanolamine = acetaldehyde + NH4(+) [RHEA:15313]

Pathway: ethanolamine degradation (amine and polyamine degradation) in Leptospira ognonensis.
